# Thiamine metabolism - Vibrio navarrensis
KEGG pathway vnv00730
Organism: Vibrio navarrensis (Prokaryotes > Bacteria > other Gammaproteobacteria > Vibrio)
The steps and any description are KEGG's general ones. This genome's genes are matched to them by orthology.
Only part of this genome's gene assignments is listed here.
Class: Metabolism > Metabolism of cofactors and vitamins

[Thiamine biosynthesis, prokaryotes, AIR (+ DXP/tyrosine) => TMP/TPP (module M00127, complete in this genome)]
1) Sulfur-carrier protein => Adenylyl-[sulfur-carrier protein]. Reaction R07459.
2) Adenylyl-[sulfur-carrier protein] => Thiocarboxy-[sulfur-carrier protein]. [Enzyme]-S-sulfanylcysteine + Adenylyl-[sulfur-carrier protein] + Reduced acceptor <=> AMP + Thiocarboxy-[sulfur-carrier protein] + [Enzyme]-cysteine + Acceptor (R07461, EC 2.8.1.4). Catalysed by tRNA uracil 4-sulfurtransferase: thiI (IF132_11860).
3) New starting compound: L-Tyrosine => Iminoglycine. L-Tyrosine + S-Adenosyl-L-methionine + Reduced acceptor <=> Iminoglycine + 4-Cresol + 5'-Deoxyadenosine + L-Methionine + Acceptor (R10246, EC 4.1.99.19). Catalysed by 2-iminoacetate synthase: thiH (IF132_15555).
4) 1-Deoxy-D-xylulose 5-phosphate + Iminoglycine + Thiocarboxy-[sulfur-carrier protein] => 2-[(2R,5Z)-2-Carboxy-4-methylthiazol-5(2H)-ylidene]ethyl phosphate. Reaction R10247.
5) 2-[(2R,5Z)-2-Carboxy-4-methylthiazol-5(2H)-ylidene]ethyl phosphate => 2-(2-Carboxy-4-methylthiazol-5-yl)ethyl phosphate. Reaction R09977.
6) New starting compound: Aminoimidazole ribotide => 4-Amino-2-methyl-5-(phosphooxymethyl)pyrimidine. Aminoimidazole ribotide + S-Adenosyl-L-methionine <=> 4-Amino-2-methyl-5-(phosphooxymethyl)pyrimidine + 5'-Deoxyadenosine + L-Methionine + Formate + CO (R03472, EC 4.1.99.17). Catalysed by phosphomethylpyrimidine synthase: thiC (IF132_15530).
7) 4-Amino-2-methyl-5-(phosphooxymethyl)pyrimidine => 4-Amino-5-hydroxymethyl-2-methylpyrimidine diphosphate. ATP + 4-Amino-2-methyl-5-(phosphooxymethyl)pyrimidine <=> ADP + 4-Amino-5-hydroxymethyl-2-methylpyrimidine diphosphate (R04509, EC 2.7.4.7). Catalysed by hydroxymethylpyrimidine/phosphomethylpyrimidine kinase: thiD (IF132_05725).
8) 4-Amino-5-hydroxymethyl-2-methylpyrimidine diphosphate + 2-(2-Carboxy-4-methylthiazol-5-yl)ethyl phosphate => Thiamin monophosphate. Reaction R10712.
9) Thiamin monophosphate => Thiamin diphosphate. ATP + Thiamin monophosphate <=> ADP + Thiamin diphosphate (R00617, EC 2.7.4.16). Catalysed by thiamine-monophosphate kinase: thiL (IF132_11895).

[Further reactions]
- Thiamin monophosphate => Thiamine. Thiamin monophosphate + H2O <=> Thiamine + Orthophosphate (R02135, EC 3.1.3.1, 3.1.3.100). Catalysed by alkaline phosphatase: IF132_19965; ribosome biogenesis GTPase / thiamine phosphate phosphatase: rsgA (IF132_01265), rsgA (IF132_16600).
- 4-Amino-5-hydroxymethyl-2-methylpyrimidine => 4-Amino-2-methyl-5-(phosphooxymethyl)pyrimidine. ATP + 4-Amino-5-hydroxymethyl-2-methylpyrimidine <=> ADP + 4-Amino-2-methyl-5-(phosphooxymethyl)pyrimidine (R03471, EC 2.7.1.49). Catalysed by hydroxymethylpyrimidine/phosphomethylpyrimidine kinase: thiD.
- Thiamin diphosphate => Thiamin monophosphate. Thiamin diphosphate + H2O <=> Thiamin monophosphate + Orthophosphate (R00615, EC 3.6.1.-). Catalysed by ribosome biogenesis GTPase / thiamine phosphate phosphatase: rsgA.
- Thiamin diphosphate => Thiamin triphosphate. Thiamin diphosphate + ADP <=> Thiamin triphosphate + AMP (R11319, EC 2.7.4.3). Catalysed by adenylate kinase: adk (IF132_11195).
- D-Glyceraldehyde 3-phosphate + Pyruvate => 1-Deoxy-D-xylulose 5-phosphate. Pyruvate + D-Glyceraldehyde 3-phosphate <=> 1-Deoxy-D-xylulose 5-phosphate + CO2 (R05636, EC 2.2.1.7). Catalysed by 1-deoxy-D-xylulose-5-phosphate synthase: dxs (IF132_11885).

[Modules complete in this genome]
- Thiamine biosynthesis, prokaryotes, AIR (+ DXP/tyrosine) => TMP/TPP (M00127)
